Organism: Schrenkiella parvula
Source: MapMan bin assignment (PLAZA 5.0)

Genes assigned to this bin (4):
Sp3g11990 Sp3g32860 Sp6g18650 Sp7g24130

MapMan bin: Chromatin organisation > histone chaperone activities > histone chaperone (NAP)
Identifier: 12.2.6
Parent bin: Chromatin organisation > histone chaperone activities
